Siroheme biosynthesis in Verminephrobacter eiseniae EF01-2

Class: Porphyrin-containing compound metabolism. Proteins placed by automatic annotation (unreviewed entries).

Other members. Genes: Veis_2292 (A1WK83)
